UDP-alpha-D-xylose biosynthesis in Saccharothrix australiensis

Class: Nucleotide-sugar biosynthesis. Proteins placed by automatic annotation (unreviewed entries).

Other members. Genes: C8E97_2639 (A0A495VYY3)
